Pathway: Glycerophospholipid metabolism - Vicia villosa (hairy vetch)
KEGG pathway vvo00564
Organism: Vicia villosa (hairy vetch) (Eukaryotes > Plants > Eudicots > Pea family)
The steps and any description are KEGG's general ones. This genome's genes are matched to them by orthology.
Class: Metabolism > Lipid metabolism

Reactions
Choline => Choline phosphate. ATP + Choline <=> ADP + Choline phosphate (R01021, EC 2.7.1.32). Catalysed by choline/ethanolamine kinase: 131622532, 131653081.
Ethanolamine => Ethanolamine phosphate. ATP + Ethanolamine <=> ADP + Ethanolamine phosphate (R01468, EC 2.7.1.82). Catalysed by ethanolamine kinase: 131594848; choline/ethanolamine kinase: 131622532, 131653081.
Phosphatidylcholine => Phosphatidate. Phosphatidylcholine + H2O <=> Phosphatidate + Choline (R01310, EC 3.1.4.4). Catalysed by phospholipase D1/2: 131609574, 131618107, 131623255, 131633115, 131644061, 131653897, 131654048, 131654196.
Phosphatidate => 1,2-Diacyl-sn-glycerol. Phosphatidate + H2O <=> 1,2-Diacyl-sn-glycerol + Orthophosphate (R02239, EC 3.1.3.4). Catalysed by phosphatidate phosphatase LPIN: 131610287, 131644538, 131660874; diacylglycerol diphosphate phosphatase / phosphatidate phosphatase: 131658481.
1,2-Diacyl-sn-glycerol => Phosphatidate. ATP + 1,2-Diacyl-sn-glycerol <=> ADP + Phosphatidate (R02240, EC 2.7.1.107). Catalysed by diacylglycerol kinase (ATP): 131602917, 131624035, 131628070, 131632506, 131649444, 131653736.
Phosphatidylcholine => Choline phosphate + 1,2-Diacyl-sn-glycerol. Phosphatidylcholine + H2O <=> 1,2-Diacyl-sn-glycerol + Choline phosphate (R01312, EC 3.1.4.3). Catalysed by phospholipase C: 131633247, 131662525.
Phosphatidylcholine => 1-Acyl-sn-glycero-3-phosphocholine. Phosphatidylcholine + H2O <=> 1-Acyl-sn-glycero-3-phosphocholine + Fatty acid (R01315, EC 3.1.1.4). Catalysed by secretory phospholipase A2: 131594257, 131604761.
1-Acyl-sn-glycero-3-phosphocholine => Phosphatidylcholine. Acyl-CoA + 1-Acyl-sn-glycero-3-phosphocholine <=> CoA + Phosphatidylcholine (R01318, EC 2.3.1.23). Catalysed by lysophosphatidylcholine acyltransferase / lyso-PAF acetyltransferase: 131610968; lysophospholipid acyltransferase: 131637135.
Phosphatidylcholine => 2-Acyl-sn-glycero-3-phosphocholine. Phosphatidylcholine + H2O <=> 2-Acyl-sn-glycero-3-phosphocholine + Fatty acid (R01316, EC 3.1.1.32). Catalysed by phospholipase A1: 131612204.
sn-Glycero-3-phosphocholine => sn-Glycerol 3-phosphate + Choline. sn-Glycero-3-phosphocholine + H2O <=> Choline + sn-Glycerol 3-phosphate (R01030, EC 3.1.4.46). Catalysed by glycerophosphoryl diester phosphodiesterase: 131634789; glycerophosphodiester phosphodiesterase: 131609817.
sn-Glycerol 3-phosphate <=> Glycerone phosphate. sn-Glycerol 3-phosphate + NAD+ <=> Glycerone phosphate + NADH + H+ (R00842, EC 1.1.1.8). Catalysed by glycerol-3-phosphate dehydrogenase (NAD+): 131600014, 131601659, 131609089, 131610311.
1-Acyl-sn-glycerol 3-phosphate => Phosphatidate. Phosphatidate + CoA <=> 1-Acyl-sn-glycerol 3-phosphate + Acyl-CoA (R02241, EC 2.3.1.51). Catalysed by lysocardiolipin and lysophospholipid acyltransferase: 131623503; lysophospholipid acyltransferase: 131637135; lysophosphatidic acid acyltransferase / lysophosphatidylinositol acyltransferase: 131621828, 131639212.
sn-Glycerol 3-phosphate => 1-Acyl-sn-glycerol 3-phosphate. sn-Glycerol 3-phosphate + Acyl-CoA <=> 1-Acyl-sn-glycerol 3-phosphate + CoA (R00851, EC 2.3.1.15). Catalysed by glycerol-3-phosphate O-acyltransferase: 131651805; glycerol-3-phosphate O-acyltransferase 3/4: 131595128; glycerol-3-phosphate acyltransferase: 131601308, 131611921, 131616626, 131620609, 131638518.
Acyl-CoA + sn-Glycerol 3-phosphate => 2-Acyl-sn-glycerol 3-phosphate. sn-Glycerol 3-phosphate + Acyl-CoA <=> 2-Acyl-sn-glycerol 3-phosphate + CoA (R06872, EC 2.3.1.198). Catalysed by glycerol-3-phosphate acyltransferase: 131601308, 131611921, 131616626, 131620609, 131638518.
Phosphatidylserine => 2-Acyl-sn-glycero-3-phosphoserine. Phosphatidylserine + H2O <=> 2-Acyl-sn-glycero-3-phosphoserine + Fatty acid (R04034, EC 3.1.1.32). Catalysed by phospholipase A1: 131612204.
Phosphatidylethanolamine => Phosphatidate. Phosphatidylethanolamine + H2O <=> Ethanolamine + Phosphatidate (R02051, EC 3.1.4.4). Catalysed by phospholipase D1/2: 131609574, 131618107, 131623255, 131633115, 131644061, 131653897, 131654048, 131654196.
Phosphatidylethanolamine => Ethanolamine phosphate + 1,2-Diacyl-sn-glycerol. Phosphatidylethanolamine + H2O <=> 1,2-Diacyl-sn-glycerol + Ethanolamine phosphate (R02052, EC 3.1.4.3). Catalysed by phospholipase C: 131633247, 131662525.
Phosphatidylethanolamine => 1-Acyl-sn-glycero-3-phosphoethanolamine. Phosphatidylethanolamine + H2O <=> 1-Acyl-sn-glycero-3-phosphoethanolamine + Fatty acid (R02053, EC 3.1.1.4). Catalysed by secretory phospholipase A2: 131594257, 131604761.
sn-Glycero-3-phosphoethanolamine => Ethanolamine + sn-Glycerol 3-phosphate. sn-Glycero-3-phosphoethanolamine + H2O <=> Ethanolamine + sn-Glycerol 3-phosphate (R01470, EC 3.1.4.46). Catalysed by glycerophosphoryl diester phosphodiesterase: 131634789; glycerophosphodiester phosphodiesterase: 131609817.
1-Acyl-sn-glycero-3-phosphoethanolamine => Phosphatidylethanolamine. Phosphatidylethanolamine + CoA <=> 1-Acyl-sn-glycero-3-phosphoethanolamine + Acyl-CoA (R04480, EC 2.3.1.23). Catalysed by lysophospholipid acyltransferase: 131637135.
Phosphatidylethanolamine => 2-Acyl-sn-glycero-3-phosphoethanolamine. Phosphatidylethanolamine + H2O <=> 2-Acyl-sn-glycero-3-phosphoethanolamine + Fatty acid (R02054, EC 3.1.1.32). Catalysed by phospholipase A1: 131612204.
Phosphatidylethanolamine => Phosphatidylserine. Phosphatidylethanolamine + L-Serine <=> Phosphatidylserine + Ethanolamine (R07376, EC 2.7.8.29). Catalysed by phosphatidylserine synthase 2: 131643214.
Phosphatidylglycerophosphate => Phosphatidylglycerol. Phosphatidylglycerophosphate + H2O <=> Phosphatidylglycerol + Orthophosphate (R02029, EC 3.1.3.27). Catalysed by phosphatidylglycerophosphatase: 131628923.
Phosphatidylglycerol => 1,2-Diacyl-sn-glycerol + 1,2-Diacyl-sn-glycerol. Phosphatidylglycerol + H2O <=> 1,2-Diacyl-sn-glycerol + sn-Glycerol 3-phosphate (R02027, EC 3.1.4.3). Catalysed by phospholipase C: 131633247, 131662525.
Monolysocardiolipin => Cardiolipin. Acyl-CoA + Monolysocardiolipin <=> CoA + Cardiolipin (R09037, EC 2.3.1.-). Catalysed by monolysocardiolipin acyltransferase: 131641489; lysocardiolipin and lysophospholipid acyltransferase: 131623503.
1-Acylglycerophosphoinositol => 1-Phosphatidyl-D-myo-inositol. Acyl-CoA + 1-Acylglycerophosphoinositol <=> CoA + 1-Phosphatidyl-D-myo-inositol (R09034, EC 2.3.1.-). Catalysed by lysocardiolipin and lysophospholipid acyltransferase: 131623503; lysophospholipid acyltransferase: 131637135; lysophosphatidic acid acyltransferase / lysophosphatidylinositol acyltransferase: 131621828, 131639212.
1-Acyl-sn-glycero-3-phosphoserine => Phosphatidylserine. Acyl-CoA + 1-Acyl-sn-glycero-3-phosphoserine <=> CoA + Phosphatidylserine (R09035, EC 2.3.1.-). Catalysed by lysophospholipid acyltransferase: 131637135.
1-Acyl-sn-glycero-3-phosphoglycerol => Phosphatidylglycerol. Acyl-CoA + 1-Acyl-sn-glycero-3-phosphoglycerol <=> CoA + Phosphatidylglycerol (R09036, EC 2.3.1.-). Catalysed by lysophosphatidylcholine acyltransferase / lyso-PAF acetyltransferase: 131610968; lysocardiolipin and lysophospholipid acyltransferase: 131623503; lysophospholipid acyltransferase: 131637135.
L-Serine => Ethanolamine. L-Serine <=> Ethanolamine + CO2 (R12757, EC 4.1.1.-). Catalysed by serine decarboxylase: 131628414.

Modules complete in this genome
Phosphatidylethanolamine (PE) biosynthesis, ethanolamine => PE (M00092)
